MapMan bin: Cell division > cell cycle organisation > sister chromatid separation > spindle assembly checkpoint machinery > checkpoint protein (TANMEI)
Species: Arabidopsis thaliana
Database: MapMan bin assignment (MapMan store resource 532)
Identifier: 13.2.5.5.7
Parent bin: Cell division > cell cycle organisation > sister chromatid separation > spindle assembly checkpoint machinery

Genes assigned to this bin (1):
- EMB2757 (Transducin/WD40 repeat-like superfamily protein)
